DNA replication in Maricaulis maris MCS10

Class: Genetic information processing. Proteins placed by automatic annotation (unreviewed entries).

Member: ribonucleoside-diphosphate reductase (EC 1.17.4.1). Genes: Mmar10_0401 (Q0ASP3), Mmar10_0399 (Q0ASP5)
  a 2'-deoxyribonucleoside 5'-diphosphate + [thioredoxin]-disulfide + H2O = a ribonucleoside 5'-diphosphate + [thioredoxin]-dithiol [RHEA:23252]
